# Protein homeostasis > ubiquitin-proteasome system > ubiquitin-fold protein conjugation > ubiquitin conjugation (ubiquitylation) > ubiquitin-ligase E3 activities > RING-domain E3 ligase activities > RING-C2-class E3 ligase

Organism: Brachypodium distachyon
Source: MapMan bin assignment (PLAZA 5.0)

Genes assigned to this bin (2):
- LOC100826612 (uncharacterized LOC100826612)
- LOC100842055 (cellulose synthase-like protein D2)

Identifier: 19.2.2.1.4.3.1
Parent bin: Protein homeostasis > ubiquitin-proteasome system > ubiquitin-fold protein conjugation > ubiquitin conjugation (ubiquitylation) > ubiquitin-ligase E3 activities > RING-domain E3 ligase activities
